NAD(+) biosynthesis in Bombyx mori

Class: Cofactor biosynthesis. Proteins placed by automatic annotation (unreviewed entries).

Sub-pathway: quinolinate from L-kynurenine
Step 1 of 3: kynurenine 3-monooxygenase (EC 1.14.13.9). Genes: A2ID61, A2ID62, A2ID63, A2ID64, KMO (B0FXJ7), 692509 (Q95NK3)
  L-kynurenine + NADPH + O2 + H(+) = 3-hydroxy-L-kynurenine + NADP(+) + H2O [RHEA:20545]
Step 2 of 3: kynureninase (EC 3.7.1.3). Genes: BmKynu (B7XB96)
  L-kynurenine + H2O = anthranilate + L-alanine + H(+) [RHEA:16813]
  3-hydroxy-L-kynurenine + H2O = 3-hydroxyanthranilate + L-alanine + H(+) [RHEA:25143]

Not placed at a step:
Other members. Genes: BmKMO (A2ID65), 100233161 (A0A8R1XET1)
